Pyrimidine degradation in Novosphingopyxis iocasae PB63

Genome GCF_014334095.1 (Alphaproteobacteria); 5 of 7 orthologous groups present.

- SsuD, Pyrimidine monooxygenase RutA (COG2141; EC 1.14.99.46): H7X45_RS01160 (WP_187335755.1, 333 aa), H7X45_RS02175 (WP_187335934.1, 365 aa)
  (1) uracil + FMNH2 + NADH + O2 = (Z)-3-ureidoacrylate + FMN + NAD(+) + H2O + H(+). (2) thymine + FMNH2 + NADH + O2 = (Z)-2-methylureidoacrylate + FMN + NAD(+) + H2O + H(+)
- RidA, Enamine deaminase RidA (COG0251; EC 3.5.99.10): H7X45_RS11515 (WP_187335005.1, 153 aa), H7X45_RS13860 (WP_187335365.1, 130 aa)
  (1) 2-iminobutanoate + H2O = 2-oxobutanoate + NH4(+). (2) 2-iminopropanoate + H2O = pyruvate + NH4(+)
- NfnB, Malonic semialdehyde reductase (COG0778; EC 1.1.1.298): H7X45_RS01240 (WP_187335771.1, 193 aa), H7X45_RS05820 (WP_187336571.1, 224 aa), H7X45_RS06275 (WP_187336650.1, 199 aa), H7X45_RS10700 (WP_187334866.1, 225 aa)
  3-hydroxypropanoate + NADP(+) = 3-oxopropanoate + NADPH + H(+)
- YdfG, 3-hydroxy acid dehydrogenase (COG4221; 1.1.1.298;EC 1.1.1.381): H7X45_RS10605 (WP_187334849.1, 269 aa), H7X45_RS13805 (WP_187335357.1, 241 aa)
  3-hydroxypropanoate + NADP(+) = 3-oxopropanoate + NADPH + H(+); L-allo-threonine + NADP(+) = aminoacetone + CO2 + NADPH
- RutF, NADH-flavin reductase (COG1853; EC 1.5.1.42): H7X45_RS09120 (WP_246449415.1, 204 aa)
  FMNH2 + NAD(+) = FMN + NADH + 2 H(+)
Not found in this genome: PncA (COG1335), UraA (COG2233)
